UDP-alpha-D-xylose biosynthesis in Trichechus manatus latirostris

Class: Nucleotide-sugar biosynthesis. Proteins placed by automatic annotation (unreviewed entries).

Sub-pathway: UDP-alpha-D-xylose from UDP-alpha-D-glucuronate
Step 1 of 1: UDP-glucuronate decarboxylase (EC 4.1.1.35). Genes: UXS1 (A0A2Y9G0E4)
  UDP-alpha-D-glucuronate + H(+) = UDP-alpha-D-xylose + CO2 [RHEA:23916]
